Receptor: DSG1
Organism: Ovis aries

Ligands in cell-cell communication lists:
DSC1: listed by ConnectomeDB2025; inferred from the human pair; PMID 27298358
DSC2: listed by ConnectomeDB2025; inferred from the human pair; PMID 27298358
DSC3: listed by ConnectomeDB2025; inferred from the human pair; PMID 27298358